# Ribosome - Polyergus mexicanus
KEGG pathway pmec03010
Organism: Polyergus mexicanus (Eukaryotes > Animals > Insects > Hymenoptera)
Projected from a reference pathway through KEGG orthologs, so not all of it need apply to this organism.
Class: Genetic Information Processing > Translation

## Genes
  138937980: small subunit ribosomal RNA [K01979]
  138937981: small subunit ribosomal RNA [K01979]
  138937982: small subunit ribosomal RNA [K01979]
  138937983: small subunit ribosomal RNA [K01979]
  138937985: small subunit ribosomal RNA [K01979]
  138937986: small subunit ribosomal RNA [K01979]
  138937988: small subunit ribosomal RNA [K01979]
  138937989: small subunit ribosomal RNA [K01979]
  138937990: small subunit ribosomal RNA [K01979]
  138937991: small subunit ribosomal RNA [K01979]
  138943660: small subunit ribosomal RNA [K01979]
  138943661: small subunit ribosomal RNA [K01979]
  138943665: small subunit ribosomal RNA [K01979]
  138943688: small subunit ribosomal RNA [K01979]
  138943689: small subunit ribosomal RNA [K01979]
  138943708: small subunit ribosomal RNA [K01979]
  138943709: small subunit ribosomal RNA [K01979]
  138943710: small subunit ribosomal RNA [K01979]
  138943711: small subunit ribosomal RNA [K01979]
  138943712: small subunit ribosomal RNA [K01979]
  138943714: small subunit ribosomal RNA [K01979]
  138943715: small subunit ribosomal RNA [K01979]
  138943716: small subunit ribosomal RNA [K01979]
  138943717: small subunit ribosomal RNA [K01979]
  138943718: small subunit ribosomal RNA [K01979]
  138943842: small subunit ribosomal RNA [K01979]
  138943854: small subunit ribosomal RNA [K01979]
  138943880: small subunit ribosomal RNA [K01979]
  138943881: small subunit ribosomal RNA [K01979]
  138943882: small subunit ribosomal RNA [K01979]
  138943883: small subunit ribosomal RNA [K01979]
  138943884: small subunit ribosomal RNA [K01979]
  138943885: small subunit ribosomal RNA [K01979]
  138943886: small subunit ribosomal RNA [K01979]
  138943932: small subunit ribosomal RNA [K01979]
  138943933: small subunit ribosomal RNA [K01979]
  138943934: small subunit ribosomal RNA [K01979]
  138943935: small subunit ribosomal RNA [K01979]
  138943944: small subunit ribosomal RNA [K01979]
  138943949: small subunit ribosomal RNA [K01979]
  138943955: small subunit ribosomal RNA [K01979]
  138943956: small subunit ribosomal RNA [K01979]
  138943958: small subunit ribosomal RNA [K01979]
  138943959: small subunit ribosomal RNA [K01979]
  138943960: small subunit ribosomal RNA [K01979]
  138943961: small subunit ribosomal RNA [K01979]
  138943962: small subunit ribosomal RNA [K01979]
  138944026: small subunit ribosomal RNA [K01979]
  138944027: small subunit ribosomal RNA [K01979]
  138944028: small subunit ribosomal RNA [K01979]
  138944038: small subunit ribosomal RNA [K01979]
  138944060: small subunit ribosomal RNA [K01979]
  138944061: small subunit ribosomal RNA [K01979]
  138944062: small subunit ribosomal RNA [K01979]
  138944069: small subunit ribosomal RNA [K01979]
  138944089: small subunit ribosomal RNA [K01979]
  138944090: small subunit ribosomal RNA [K01979]
  138944158: small subunit ribosomal RNA [K01979]
  138944164: small subunit ribosomal RNA [K01979]
  138944165: small subunit ribosomal RNA [K01979]
  138944183: small subunit ribosomal RNA [K01979]
  138944191: small subunit ribosomal RNA [K01979]
  138944196: small subunit ribosomal RNA [K01979]
  138944197: small subunit ribosomal RNA [K01979]
  138944235: small subunit ribosomal RNA [K01979]
  138944236: small subunit ribosomal RNA [K01979]
  138944274: small subunit ribosomal RNA [K01979]
  138944275: small subunit ribosomal RNA [K01979]
  138944294: small subunit ribosomal RNA [K01979]
  138944295: small subunit ribosomal RNA [K01979]
  138944309: small subunit ribosomal RNA [K01979]
  138944313: small subunit ribosomal RNA [K01979]
  138944314: small subunit ribosomal RNA [K01979]
  138944321: small subunit ribosomal RNA [K01979]
  138944332: small subunit ribosomal RNA [K01979]
  138944333: small subunit ribosomal RNA [K01979]
  138944364: small subunit ribosomal RNA [K01979]
  138944365: small subunit ribosomal RNA [K01979]
  138944371: small subunit ribosomal RNA [K01979]
  138944372: small subunit ribosomal RNA [K01979]
  138944391: small subunit ribosomal RNA [K01979]
  138944392: small subunit ribosomal RNA [K01979]
  138944397: small subunit ribosomal RNA [K01979]
  138944398: small subunit ribosomal RNA [K01979]
  138944403: small subunit ribosomal RNA [K01979]
  138944404: small subunit ribosomal RNA [K01979]
  138944424: small subunit ribosomal RNA [K01979]
  138944425: small subunit ribosomal RNA [K01979]
  138944453: small subunit ribosomal RNA [K01979]
  138944454: small subunit ribosomal RNA [K01979]
  138944459: small subunit ribosomal RNA [K01979]
  138944460: small subunit ribosomal RNA [K01979]
  138944465: small subunit ribosomal RNA [K01979]
  138944466: small subunit ribosomal RNA [K01979]
  138944471: small subunit ribosomal RNA [K01979]
  138944472: small subunit ribosomal RNA [K01979]
  138944485: small subunit ribosomal RNA [K01979]
  138944486: small subunit ribosomal RNA [K01979]
  138944497: small subunit ribosomal RNA [K01979]
  138944498: small subunit ribosomal RNA [K01979]
  138944504: small subunit ribosomal RNA [K01979]
  138944509: small subunit ribosomal RNA [K01979]
  138944510: small subunit ribosomal RNA [K01979]
  138944517: small subunit ribosomal RNA [K01979]
  138944518: small subunit ribosomal RNA [K01979]
  138944523: small subunit ribosomal RNA [K01979]
  138944539: small subunit ribosomal RNA [K01979]
  138944551: small subunit ribosomal RNA [K01979]
  138944560: small subunit ribosomal RNA [K01979]
  138944564: small subunit ribosomal RNA [K01979]
  138944565: small subunit ribosomal RNA [K01979]
  138944581: small subunit ribosomal RNA [K01979]
  138944600: small subunit ribosomal RNA [K01979]
  138944622: small subunit ribosomal RNA [K01979]
  138944630: small subunit ribosomal RNA [K01979]
  138944643: small subunit ribosomal RNA [K01979]
  138943719: large subunit ribosomal RNA [K01982]
  138943887: large subunit ribosomal RNA [K01982]
  138943963: large subunit ribosomal RNA [K01982]
  138944029: large subunit ribosomal RNA [K01982]
  138944192: large subunit ribosomal RNA [K01982]
  138944269: large subunit ribosomal RNA [K01982]
  138944270: large subunit ribosomal RNA [K01982]
  138944291: large subunit ribosomal RNA [K01982]
  138944361: large subunit ribosomal RNA [K01982]
  138944395: large subunit ribosomal RNA [K01982]
  138944399: large subunit ribosomal RNA [K01982]
  138944455: large subunit ribosomal RNA [K01982]
  138944461: large subunit ribosomal RNA [K01982]
  138944467: large subunit ribosomal RNA [K01982]
  138944469: large subunit ribosomal RNA [K01982]
  138944473: large subunit ribosomal RNA [K01982]
  138944487: large subunit ribosomal RNA [K01982]
  138944499: large subunit ribosomal RNA [K01982]
  138944502: large subunit ribosomal RNA [K01982]
  138944505: large subunit ribosomal RNA [K01982]
  138944511: large subunit ribosomal RNA [K01982]
  138944519: large subunit ribosomal RNA [K01982]
  138944525: large subunit ribosomal RNA [K01982]
  138944526: large subunit ribosomal RNA [K01982]
  138944541: large subunit ribosomal RNA [K01982]
  138944552: large subunit ribosomal RNA [K01982]
  138944556: large subunit ribosomal RNA [K01982]
  138944566: large subunit ribosomal RNA [K01982]
  138944582: large subunit ribosomal RNA [K01982]
  138944601: large subunit ribosomal RNA [K01982]
  138932112: 5S ribosomal RNA [K01981]
  138932113: 5S ribosomal RNA [K01981]
  138932114: 5S ribosomal RNA [K01981]
  138932115: 5S ribosomal RNA [K01981]
  138932116: 5S ribosomal RNA [K01981]
  138932117: 5S ribosomal RNA [K01981]
  138932119: 5S ribosomal RNA [K01981]
  138932120: 5S ribosomal RNA [K01981]
  138932121: 5S ribosomal RNA [K01981]
  138932124: 5S ribosomal RNA [K01981]
  138932922: 5S ribosomal RNA [K01981]
  138932923: 5S ribosomal RNA [K01981]
  138932925: 5S ribosomal RNA [K01981]
  138932926: 5S ribosomal RNA [K01981]
  138932927: 5S ribosomal RNA [K01981]
  138932928: 5S ribosomal RNA [K01981]
  138936726: 5S ribosomal RNA [K01981]
  138936727: 5S ribosomal RNA [K01981]
  138936728: 5S ribosomal RNA [K01981]
  138936731: 5S ribosomal RNA [K01981]
  138936732: 5S ribosomal RNA [K01981]
  138936733: 5S ribosomal RNA [K01981]
  138936734: 5S ribosomal RNA [K01981]
  138939121: 5S ribosomal RNA [K01981]
  138939122: 5S ribosomal RNA [K01981]
  138939645: 5S ribosomal RNA [K01981]
  138940902: 5S ribosomal RNA [K01981]
  138937966: 5.8S ribosomal RNA [K01986]
  138937967: 5.8S ribosomal RNA [K01986]
  138937968: 5.8S ribosomal RNA [K01986]
  138937969: 5.8S ribosomal RNA [K01986]
  138937970: 5.8S ribosomal RNA [K01986]
  138937971: 5.8S ribosomal RNA [K01986]
  138937972: 5.8S ribosomal RNA [K01986]
  138937973: 5.8S ribosomal RNA [K01986]
  138937974: 5.8S ribosomal RNA [K01986]
  138937975: 5.8S ribosomal RNA [K01986]
  138937977: 5.8S ribosomal RNA [K01986]
  138937987: 5.8S ribosomal RNA [K01986]
  138937992: 5.8S ribosomal RNA [K01986]
  138937999: 5.8S ribosomal RNA [K01986]
  138943659: 5.8S ribosomal RNA [K01986]
  138943662: 5.8S ribosomal RNA [K01986]
  138943663: 5.8S ribosomal RNA [K01986]
  138943664: 5.8S ribosomal RNA [K01986]
  138943686: 5.8S ribosomal RNA [K01986]
  138943687: 5.8S ribosomal RNA [K01986]
  138943702: 5.8S ribosomal RNA [K01986]
  138943703: 5.8S ribosomal RNA [K01986]
  138943704: 5.8S ribosomal RNA [K01986]
  138943705: 5.8S ribosomal RNA [K01986]
  138943706: 5.8S ribosomal RNA [K01986]
  138943707: 5.8S ribosomal RNA [K01986]
  138943713: 5.8S ribosomal RNA [K01986]
  138943724: 5.8S ribosomal RNA [K01986]
  138943729: 5.8S ribosomal RNA [K01986]
  138943730: 5.8S ribosomal RNA [K01986]
  138943804: 5.8S ribosomal RNA [K01986]
  138943810: 5.8S ribosomal RNA [K01986]
  138943831: 5.8S ribosomal RNA [K01986]
  138943839: 5.8S ribosomal RNA [K01986]
  138943840: 5.8S ribosomal RNA [K01986]
  138943852: 5.8S ribosomal RNA [K01986]
  138943853: 5.8S ribosomal RNA [K01986]
  138943877: 5.8S ribosomal RNA [K01986]
  138943878: 5.8S ribosomal RNA [K01986]
  138943879: 5.8S ribosomal RNA [K01986]
  138943888: 5.8S ribosomal RNA [K01986]
  138943895: 5.8S ribosomal RNA [K01986]
  138943896: 5.8S ribosomal RNA [K01986]
  138943897: 5.8S ribosomal RNA [K01986]
  138943931: 5.8S ribosomal RNA [K01986]
  138943941: 5.8S ribosomal RNA [K01986]
  138943942: 5.8S ribosomal RNA [K01986]
  138943943: 5.8S ribosomal RNA [K01986]
  138943948: 5.8S ribosomal RNA [K01986]
  138943952: 5.8S ribosomal RNA [K01986]
  138943954: 5.8S ribosomal RNA [K01986]
  138943957: 5.8S ribosomal RNA [K01986]
  138943968: 5.8S ribosomal RNA [K01986]
  138943969: 5.8S ribosomal RNA [K01986]
  138943970: 5.8S ribosomal RNA [K01986]
  138943971: 5.8S ribosomal RNA [K01986]
  138944025: 5.8S ribosomal RNA [K01986]
  138944034: 5.8S ribosomal RNA [K01986]
  138944036: 5.8S ribosomal RNA [K01986]
  138944037: 5.8S ribosomal RNA [K01986]
  138944059: 5.8S ribosomal RNA [K01986]
  138944066: 5.8S ribosomal RNA [K01986]
  138944067: 5.8S ribosomal RNA [K01986]
  138944068: 5.8S ribosomal RNA [K01986]
  138944085: 5.8S ribosomal RNA [K01986]
  138944088: 5.8S ribosomal RNA [K01986]
  138944157: 5.8S ribosomal RNA [K01986]
  138944161: 5.8S ribosomal RNA [K01986]
  138944163: 5.8S ribosomal RNA [K01986]
  138944190: 5.8S ribosomal RNA [K01986]
  138944194: 5.8S ribosomal RNA [K01986]
  138944195: 5.8S ribosomal RNA [K01986]
  138944232: 5.8S ribosomal RNA [K01986]
  138944234: 5.8S ribosomal RNA [K01986]
  138944268: 5.8S ribosomal RNA [K01986]
  138944272: 5.8S ribosomal RNA [K01986]
  138944273: 5.8S ribosomal RNA [K01986]
  138944290: 5.8S ribosomal RNA [K01986]
  138944293: 5.8S ribosomal RNA [K01986]
  138944308: 5.8S ribosomal RNA [K01986]
  138944310: 5.8S ribosomal RNA [K01986]
  138944312: 5.8S ribosomal RNA [K01986]
  138944320: 5.8S ribosomal RNA [K01986]
  138944329: 5.8S ribosomal RNA [K01986]
  138944331: 5.8S ribosomal RNA [K01986]
  138944360: 5.8S ribosomal RNA [K01986]
  138944363: 5.8S ribosomal RNA [K01986]
  138944369: 5.8S ribosomal RNA [K01986]
  138944370: 5.8S ribosomal RNA [K01986]
  138944387: 5.8S ribosomal RNA [K01986]
  138944388: 5.8S ribosomal RNA [K01986]
  138944390: 5.8S ribosomal RNA [K01986]
  138944394: 5.8S ribosomal RNA [K01986]
  138944396: 5.8S ribosomal RNA [K01986]
  138944400: 5.8S ribosomal RNA [K01986]
  138944402: 5.8S ribosomal RNA [K01986]
  138944421: 5.8S ribosomal RNA [K01986]
  138944423: 5.8S ribosomal RNA [K01986]
  138944449: 5.8S ribosomal RNA [K01986]
  138944451: 5.8S ribosomal RNA [K01986]
  138944452: 5.8S ribosomal RNA [K01986]
  138944456: 5.8S ribosomal RNA [K01986]
  138944458: 5.8S ribosomal RNA [K01986]
  138944462: 5.8S ribosomal RNA [K01986]
  138944464: 5.8S ribosomal RNA [K01986]
  138944468: 5.8S ribosomal RNA [K01986]
  138944470: 5.8S ribosomal RNA [K01986]
  138944484: 5.8S ribosomal RNA [K01986]
  138944495: 5.8S ribosomal RNA [K01986]
  138944496: 5.8S ribosomal RNA [K01986]
  138944501: 5.8S ribosomal RNA [K01986]
  138944503: 5.8S ribosomal RNA [K01986]
  138944507: 5.8S ribosomal RNA [K01986]
  138944508: 5.8S ribosomal RNA [K01986]
  138944515: 5.8S ribosomal RNA [K01986]
  138944516: 5.8S ribosomal RNA [K01986]
  138944521: 5.8S ribosomal RNA [K01986]
  138944522: 5.8S ribosomal RNA [K01986]
  138944536: 5.8S ribosomal RNA [K01986]
  138944538: 5.8S ribosomal RNA [K01986]
  138944550: 5.8S ribosomal RNA [K01986]
  138944555: 5.8S ribosomal RNA [K01986]
  138944562: 5.8S ribosomal RNA [K01986]
  138944563: 5.8S ribosomal RNA [K01986]
  138944598: 5.8S ribosomal RNA [K01986]
  138944599: 5.8S ribosomal RNA [K01986]
  138944621: 5.8S ribosomal RNA [K01986]
  138944629: 5.8S ribosomal RNA [K01986]
  138944642: 5.8S ribosomal RNA [K01986]
  Sta (138940450): (RefSeq) small ribosomal subunit protein uS2 [K02998]
  138933516: small ribosomal subunit protein uS5 [K02981]
  Rps2 (138938705): (RefSeq) small ribosomal subunit protein uS5 [K02981]
  Rps3 (138932391): (RefSeq) small ribosomal subunit protein uS3 [K02985]
  Rps3a (138933836): (RefSeq) small ribosomal subunit protein eS1 [K02984]
  Rps4 (138939707): (RefSeq) small ribosomal subunit protein eS4 [K02987]
  Rps5a (138940709): (RefSeq) small ribosomal subunit protein uS7 [K02989]
  Rps6 (138940878): (RefSeq) small ribosomal subunit protein eS6 [K02991]
  138936003: small ribosomal subunit protein eS7-like isoform X1 [K02993]
  Rps7 (138942009): (RefSeq) small ribosomal subunit protein eS7 [K02993]
  138933946: small ribosomal subunit protein eS8 [K02995]
  138941497: small ribosomal subunit protein eS8-like [K02995]
  Rps9 (138945144): (RefSeq) small ribosomal subunit protein uS4 isoform X1 [K02997]
  138933446: small ribosomal subunit protein eS10 [K02947]
  Rps11 (138942175): (RefSeq) small ribosomal subunit protein uS17 [K02949]
  Rps12 (138933083): (RefSeq) small ribosomal subunit protein eS12 [K02951]
  Rps13 (138936126): (RefSeq) small ribosomal subunit protein uS15 [K02953]
  138936206: small ribosomal subunit protein uS15 [K02953]
  Rps14 (138936817): (RefSeq) 40S ribosomal protein S14 [K02955]
  138945091: small ribosomal subunit protein uS11A [K02955]
  Rps15 (138933420): (RefSeq) small ribosomal subunit protein uS19 [K02958]
  138938660: small ribosomal subunit protein uS8A [K02957]
  Rps16 (138942249): (RefSeq) small ribosomal subunit protein uS9 [K02960]
  Rps17 (138937359): (RefSeq) small ribosomal subunit protein eS17 [K02962]
  Rps18 (138939329): (RefSeq) small ribosomal subunit protein uS13 [K02964]
  138935672: small ribosomal subunit protein eS19A-like [K02966]
  138938286: small ribosomal subunit protein eS19A [K02966]
  Rps20 (138940849): (RefSeq) small ribosomal subunit protein uS10 [K02969]
  Rps21 (138941893): (RefSeq) small ribosomal subunit protein eS21 [K02971]
  Rps23 (138938525): (RefSeq) small ribosomal subunit protein uS12 [K02973]
  Rps24 (138932905): (RefSeq) small ribosomal subunit protein eS24 [K02974]
  Rps25 (138941887): (RefSeq) small ribosomal subunit protein eS25 isoform X1 [K02975]
  Rps26 (138937114): (RefSeq) small ribosomal subunit protein eS26 [K02976]
  Rps27 (138938650): (RefSeq) small ribosomal subunit protein eS27 [K02978]
  Rps27a (138936691): (RefSeq) ubiquitin-ribosomal protein eS31 fusion protein [K02977]
  138932236: small ribosomal subunit protein eS28 [K02979]
  138933100: small ribosomal subunit protein eS28 [K02979]
  Rps29 (138938455): (RefSeq) small ribosomal subunit protein uS14 [K02980]
  Rps30 (138935961): (RefSeq) ubiquitin-like FUBI-ribosomal protein eS30 fusion protein [K02983]
  Rack1 (138935914): (RefSeq) small ribosomal subunit protein RACK1 [K14753]
  Mrps2 (138931840): (RefSeq) small ribosomal subunit protein uS2m [K02967]
  Mrps5 (138936340): (RefSeq) small ribosomal subunit protein uS5m [K02988]
  Mrps6 (138939889): (RefSeq) small ribosomal subunit protein bS6m [K02990]
  Mrps7 (138933109): (RefSeq) small ribosomal subunit protein uS7m [K02992]
  Mrps9 (138944729): (RefSeq) small ribosomal subunit protein uS9m [K02996]
  Mrps10 (138932766): (RefSeq) small ribosomal subunit protein uS10m [K02946]
  Mrps11 (138940196): (RefSeq) small ribosomal subunit protein uS11 [K02948]
  Tko (138935709): (RefSeq) small ribosomal subunit protein uS12m [K02950]
  Mrps14 (138935580): (RefSeq) small ribosomal subunit protein uS14m [K02954]
  Bonsai (138939349): (RefSeq) small ribosomal subunit protein uS15m [K02956]
  Mrps16 (138939391): (RefSeq) small ribosomal subunit protein bS16m [K02959]
  Mrps17 (138940352): (RefSeq) small ribosomal subunit protein uS17m [K02961]
  Mrps18c (138931697): (RefSeq) small ribosomal subunit protein bS18m [K02963]
  Mrps18a (138945010): (RefSeq) small ribosomal subunit protein bS18 [K02963]
  Mrps21 (138933175): (RefSeq) small ribosomal subunit protein bS21m [K02970]
  Mrps18b (138935421): (RefSeq) small ribosomal subunit protein mS40 [K16174]
  Mrps22 (138936561): (RefSeq) small ribosomal subunit protein mS22 isoform X1 [K17401]
  Mrps23 (138941279): (RefSeq) small ribosomal subunit protein mS23 isoform X1 [K17402]
  Mrps24 (138944057): (RefSeq) small ribosomal subunit protein uS3m isoform X1 [K17403]
  Mrps25 (138935369): (RefSeq) small ribosomal subunit protein mS25 [K17404]
  Mrps26 (138937586): (RefSeq) small ribosomal subunit protein mS26 isoform X1 [K17405]
  138940833: small ribosomal subunit protein mS27 [K17406]
  Mrps28 (138937984): (RefSeq) small ribosomal subunit protein bS1m [K17407]
  Mrps29 (138932914): (RefSeq) small ribosomal subunit protein mS29 [K17408]
  Mrps30 (138938021): (RefSeq) large ribosomal subunit protein mL65 [K17409]
  Mrps31 (138932281): (RefSeq) small ribosomal subunit protein mS31 [K17410]
  Mrps33 (138935528): (RefSeq) small ribosomal subunit protein mS33 [K17411]
  Mrps34 (138939278): (RefSeq) small ribosomal subunit protein mS34 [K17412]
  Mrps35 (138939171): (RefSeq) small ribosomal subunit protein mS35 [K17413]
  138939928: alpha-ketoglutarate dehydrogenase component 4 isoform X1 [K17414]
  Rpl3 (138939590): (RefSeq) large ribosomal subunit protein uL3 [K02925]
  Rpl4 (138942627): (RefSeq) large ribosomal subunit protein uL4 [K02930]
  Rpl5 (138941620): (RefSeq) large ribosomal subunit protein uL18 [K02932]
  Rpl6 (138942294): (RefSeq) large ribosomal subunit protein eL6 [K02934]
  Rpl7 (138936832): (RefSeq) large ribosomal subunit protein uL30 [K02937]
  Rpl7a (138939045): (RefSeq) large ribosomal subunit protein eL8 [K02936]
  Rpl8 (138931774): (RefSeq) large ribosomal subunit protein uL2 [K02938]
  Rpl9 (138932921): (RefSeq) large ribosomal subunit protein uL6 [K02940]
  Rpl10 (138933281): (RefSeq) large ribosomal subunit protein uL16 [K02866]
  Rpl10ab (138936783): (RefSeq) large ribosomal subunit protein uL1 [K02865]
  Rpl11 (138937803): (RefSeq) large ribosomal subunit protein uL5 [K02868]
  Rpl12 (138935523): (RefSeq) large ribosomal subunit protein uL11 [K02870]
  Rpl13 (138935407): (RefSeq) large ribosomal subunit protein eL13 [K02873]
  Rpl13a (138939721): (RefSeq) large ribosomal subunit protein uL13 [K02872]
  Rpl14 (138936144): (RefSeq) large ribosomal subunit protein eL14 [K02875]
  Rpl15 (138932250): (RefSeq) large ribosomal subunit protein eL15 [K02877]
  Rpl17 (138939319): (RefSeq) large ribosomal subunit protein uL22 [K02880]
  Rpl18 (138933620): (RefSeq) large ribosomal subunit protein eL18 [K02883]
  138938652: large ribosomal subunit protein eL20-like [K02882]
  138938702: large ribosomal subunit protein eL20-like [K02882]
  Rpl19 (138937525): (RefSeq) large ribosomal subunit protein eL19 [K02885]
  Rpl21 (138935019): (RefSeq) large ribosomal subunit protein eL21 [K02889]
  138933181: large ribosomal subunit protein eL22 [K02891]
  Rpl23 (138936827): (RefSeq) large ribosomal subunit protein uL14 [K02894]
  Rpl23a (138936809): (RefSeq) large ribosomal subunit protein uL23 [K02893]
  Rpl24 (138935550): (RefSeq) large ribosomal subunit protein eL24 [K02896]
  Rpl24-like (138938182): (RefSeq) probable ribosome biogenesis protein RLP24 [K02896]
  Rpl26 (138931883): (RefSeq) large ribosomal subunit protein uL24 [K02898]
  Rpl27 (138944276): (RefSeq) large ribosomal subunit protein eL27 [K02901]
  Rpl27a (138936854): (RefSeq) large ribosomal subunit protein uL15 [K02900]
  Rpl28 (138941017): (RefSeq) large ribosomal subunit protein eL28 [K02903]
  Rpl29 (138934795): (RefSeq) uncharacterized protein Rpl29 [K02905]
  Rpl30 (138936692): (RefSeq) large ribosomal subunit protein eL30 [K02908]
  Rpl31 (138936136): (RefSeq) large ribosomal subunit protein eL31 [K02910]
  Rpl32 (138936071): (RefSeq) large ribosomal subunit protein eL32 [K02912]
  138941113: large ribosomal subunit protein eL34 [K02915]
  138938208: ribosomal protein L35 [K02918]
  Rpl35a (138936976): (RefSeq) large ribosomal subunit protein eL33 [K02917]
  Rpl36 (138942272): (RefSeq) large ribosomal subunit protein eL36 [K02920]
  138934049: large ribosomal subunit protein eL37 [K02922]
  138935228: large ribosomal subunit protein eL43 [K02921]
  Rpl38 (138932957): (RefSeq) large ribosomal subunit protein eL38 [K02923]
  Rpl39 (138935607): (RefSeq) ribosomal protein L39 [K02924]
  Rpl40 (138932296): (RefSeq) ubiquitin-ribosomal protein eL40 fusion protein [K02927]
  Rpl36a (138940743): (RefSeq) large ribosomal subunit protein eL42 isoform X1 [K02929]
  138933472: large ribosomal subunit protein uL10-like [K02941]
  138939216: large ribosomal subunit protein uL10-like [K02941]
  138935500: 60S acidic ribosomal protein P1 [K02942]
  Rplp2 (138935582): (RefSeq) large ribosomal subunit protein P2 [K02943]
  Mrpl1 (138932092): (RefSeq) large ribosomal subunit protein uL1 [K02863]
  Mrpl2 (138940151): (RefSeq) large ribosomal subunit protein uL2m [K02886]
  Mrpl3 (138936098): (RefSeq) large ribosomal subunit protein uL3m [K02906]
  Mrpl9 (138935517): (RefSeq) large ribosomal subunit protein bL9m [K02939]
  138932168: large ribosomal subunit protein uL10m-like isoform X1 [K02864]
  Mrpl11 (138941195): (RefSeq) large ribosomal subunit protein uL11m [K02867]
  Mrpl12 (138934678): (RefSeq) large ribosomal subunit protein bL12 [K02935]
  Mrpl14 (138938000): (RefSeq) large ribosomal subunit protein uL14m [K02874]
  Mrpl15 (138940297): (RefSeq) large ribosomal subunit protein uL15m [K02876]
  138932016: large ribosomal subunit protein uL16m-like [K02878]
  Mrpl17 (138944820): (RefSeq) large ribosomal subunit protein bL17m [K02879]
  Mrpl18 (138938722): (RefSeq) large ribosomal subunit protein uL18m [K02881]
  Mrpl19 (138937004): (RefSeq) large ribosomal subunit protein bL19m [K02884]
  Mrpl20 (138933989): (RefSeq) large ribosomal subunit protein bL20m [K02887]
  Mrpl21 (138934490): (RefSeq) large ribosomal subunit protein bL21m [K02888]
  Mrpl22 (138935606): (RefSeq) large ribosomal subunit protein uL22m [K02890]
  Mrpl23 (138945275): (RefSeq) large ribosomal subunit protein uL23m [K02892]
  Mrpl24 (138932870): (RefSeq) large ribosomal subunit protein uL24m [K02895]
  Mrpl27 (138941515): (RefSeq) large ribosomal subunit protein bL27m [K02899]
  Mrpl28 (138941553): (RefSeq) large ribosomal subunit protein bL28m isoform X1 [K02902]
  Mrpl30 (138944669): (RefSeq) large ribosomal subunit protein uL30m [K02907]
  Mrpl32 (138937490): (RefSeq) large ribosomal subunit protein bL32m [K02911]
  Mrpl33 (138932598): (RefSeq) large ribosomal subunit protein bL33m [K02913]
  Mrpl34 (138939735): (RefSeq) large ribosomal subunit protein bL34m [K02914]
  Mrpl35 (138934971): (RefSeq) large ribosomal subunit protein bL35m [K02916]
  Mrpl37 (138940026): (RefSeq) large ribosomal subunit protein mL37 [K17418]
  Mrpl38 (138940424): (RefSeq) large ribosomal subunit protein mL38 [K17419]
  Mrpl39 (138931716): (RefSeq) large ribosomal subunit protein mL39 [K17420]
  Mrpl40 (138944813): (RefSeq) large ribosomal subunit protein mL40 [K17421]
  Mrpl41 (138935920): (RefSeq) large ribosomal subunit protein mL41 [K17422]
  Mrpl42 (138936369): (RefSeq) large ribosomal subunit protein mL42 [K17423]
  Mrpl43 (138934522): (RefSeq) large ribosomal subunit protein mL43 [K17424]
  Mrpl44 (138938147): (RefSeq) large ribosomal subunit protein mL44 [K17425; EC 3.1.26.-]
  Mrpl45 (138935072): (RefSeq) large ribosomal subunit protein mL45 [K17426]
  Mrpl46 (138936055): (RefSeq) large ribosomal subunit protein mL46 [K17427]
  Mrpl47 (138933940): (RefSeq) large ribosomal subunit protein uL29m [K17428]
  Mrpl48 (138940879): (RefSeq) large ribosomal subunit protein mL48 [K17429]
  Mrpl49 (138939120): (RefSeq) large ribosomal subunit protein mL49 [K17430]
  Mrpl50 (138943953): (RefSeq) large ribosomal subunit protein mL50 [K17431]
  Mrpl51 (138934777): (RefSeq) large ribosomal subunit protein mL51 [K17432]
  Mrpl52 (138933291): (RefSeq) large ribosomal subunit protein mL52 [K17433]
  Mrpl53 (138939981): (RefSeq) mitochondrial ribosomal protein L53 [K17434]
  Mrpl54 (138937819): (RefSeq) large ribosomal subunit protein mL54 [K17435]
  Mrpl55 (138934255): (RefSeq) large ribosomal subunit protein mL55 [K17436]
